Ubiquinone biosynthesis in Rhizoctonia solani AG-1 IB

Class: Cofactor biosynthesis. Proteins placed by automatic annotation (unreviewed entries).

Member: 2-methoxy-6-polyprenyl-1,4-benzoquinol methylase (EC 2.1.1.201). Genes: COQ5 (RSOLAG1IB_00687, A0A0B7F5G6)
  a 2-methoxy-6-(all-trans-polyprenyl)benzene-1,4-diol + S-adenosyl-L-methionine = a 5-methoxy-2-methyl-3-(all-trans-polyprenyl)benzene-1,4-diol + S-adenosyl-L-homocysteine + H(+) [RHEA:28286]
Member: 3-demethylubiquinol 3-O-methyltransferase (EC 2.1.1.64); polyprenyldihydroxybenzoate methyltransferase (EC 2.1.1.114). Genes: COQ3 (RSOLAG1IB_04652, A0A0B7G0D3)
  a 3-demethylubiquinol + S-adenosyl-L-methionine = a ubiquinol + S-adenosyl-L-homocysteine + H(+) [RHEA:44380]
  a 3-demethylubiquinone + S-adenosyl-L-methionine = a ubiquinone + S-adenosyl-L-homocysteine [RHEA:81215]
  a 3,4-dihydroxy-5-(all-trans-polyprenyl)benzoate + S-adenosyl-L-methionine = a 4-hydroxy-3-methoxy-5-(all-trans-polyprenyl)benzoate + S-adenosyl-L-homocysteine + H(+) [RHEA:44452]
Member: 4-hydroxybenzoate polyprenyltransferase (EC 2.5.1.39). Genes: RSOLAG1IB_02456 (A0A0B7FNI1)
  an all-trans-polyprenyl diphosphate + 4-hydroxybenzoate = a 4-hydroxy-3-(all-trans-polyprenyl)benzoate + diphosphate [RHEA:44504]
Member: 3-demethoxyubiquinol 3-hydroxylase (EC 1.14.99.60). Genes: COQ7 (RSOLAG1IB_00165, A0A0B7F2C3)
  a 5-methoxy-2-methyl-3-(all-trans-polyprenyl)benzene-1,4-diol + AH2 + O2 = a 3-demethylubiquinol + A + H2O [RHEA:50908]
Member: 4-hydroxy-3-methoxy-5-polyprenylbenzoate decarboxylase (EC 4.1.1.130). Genes: COQ4 (RSOLAG1IB_01195, A0A0B7FG59)
  a 4-hydroxy-3-methoxy-5-(all-trans-polyprenyl)benzoate + H(+) = a 2-methoxy-6-(all-trans-polyprenyl)phenol + CO2 [RHEA:81179]
Member: 4-hydroxy-3-polyprenylbenzoate 5-hydroxylase (EC 1.14.15.45); 2-methoxy-6-polyprenylphenol 4-hydroxylase (EC 1.14.15.46). Genes: COQ6 (RSOLAG1IB_04518, M5BUD0)
  a 4-hydroxy-3-(all-trans-polyprenyl)benzoate + 2 reduced [2Fe-2S]-[ferredoxin] + O2 + 2 H(+) = a 3,4-dihydroxy-5-(all-trans-polyprenyl)benzoate + 2 oxidized [2Fe-2S]-[ferredoxin] + H2O [RHEA:81195]
  a 2-methoxy-6-(all-trans-polyprenyl)phenol + 2 reduced [2Fe-2S]-[ferredoxin] + O2 + 2 H(+) = a 2-methoxy-6-(all-trans-polyprenyl)benzene-1,4-diol + 2 oxidized [2Fe-2S]-[ferredoxin] + H2O [RHEA:81183]
